Heme biosynthesis in Qiania dongpingensis NSJ-38

Genome GCF_014337195.1 (Clostridia); 9 of 14 orthologous groups present.

- GlnS, Glutamyl-tRNA synthetase (COG0008; EC 6.1.1.17): H9Q78_RS00135 (WP_249302787.1, 484 aa), H9Q78_RS14450 (WP_249302741.1, 553 aa)
- HemA, Glutamyl-tRNA reductase (COG0373; EC 1.2.1.70): H9Q78_RS11700 (WP_249301906.1, 412 aa)
- HemL, Glutamate-1-semialdehyde aminotransferase (COG0001; EC 5.4.3.8): H9Q78_RS11725 (WP_249301911.1, 425 aa)
- HemB, Delta-aminolevulinic acid dehydratase (porphobilinogen synthase) (COG0113; EC 4.2.1.24): H9Q78_RS11720 (WP_249301910.1, 327 aa)
- HemC, Porphobilinogen deaminase (COG0181; EC 2.5.1.61): H9Q78_RS11710 (WP_249301908.1, 303 aa)
- HemD, Uroporphyrinogen-III synthase (COG1587; EC 4.2.1.75): H9Q78_RS11715 (WP_249301909.1, 500 aa)
- HemN, Coproporphyrinogen III oxidase, SAM-dependent (COG0635; EC 1.3.98.3): H9Q78_RS04470 (WP_249303805.1, 411 aa), H9Q78_RS11545 (WP_249301877.1, 492 aa)
- FldA, Protoporphyrinogen IX dehydrogenase (menaquionone) (COG0716; EC 1.3.5.3): H9Q78_RS09560 (WP_249301288.1, 167 aa), H9Q78_RS12810 (WP_249302181.1, 234 aa), H9Q78_RS13060 (WP_249302267.1, 159 aa), H9Q78_RS13945 (WP_249302564.1, 247 aa), H9Q78_RS13950 (WP_249302566.1, 218 aa)
- CysG2, Siroheme synthase (precorrin-2 oxidase/ferrochelatase domain) (COG1648; EC 1.3.1.76): H9Q78_RS11705 (WP_249301907.1, 152 aa)
Not found in this genome: HemE (COG0407), HemF (COG0408), HemY (COG1232), HemJ (COG1981), HemH (COG0276)
